EMBL GEMs Desulfatitalea tepidiphila S28bF: Pyruvate metabolism
Organism: Desulfatitalea tepidiphila S28bF
8 reactions and 11 genes.
The model file names no subsystems; reactions are grouped by the subsystem or pathway that their identifiers have in BiGG, VMH, KEGG or MetaCyc, so a group may be only a fragment of its pathway.

- Acetate + ATP <-> Acetyl phosphate + ADP in the cytosol. Acetate kinase (EC 2.7.2.15), encoded by WP_054032817.1.
- Acetate + ATP + CoA -> Acetyl-CoA + AMP + Diphosphate in the cytosol. Acetyl-CoA synthetase (EC 6.2.1.1), encoded by WP_054030658.1 or WP_054031427.1.
- Acetaldehyde + CoA + NAD+ <-> Acetyl-CoA + H+ + NADH in the cytosol. Acetaldehyde dehydrogenase (acetylating) (EC 1.2.1.10), encoded by WP_054032556.1.
- Acetol + H+ + NADPH -> (S)-Propane-1,2-diol + NADP+ in the cytosol. Aldose reductase (acetol), no gene assigned.
- L-Lactate <-> D-Lactate in the cytosol. Lactate racemase (EC 5.1.2.1), encoded by WP_083453283.1.
- H+ + Oxaloacetate -> CO2 + Pyruvate in the cytosol. Oxaloacetate decarboxylase (EC 4.1.1.3), encoded by WP_054029417.1 or (WP_054033906.1 and WP_083453345.1).
- Acetaldehyde + H+ + NADH -> Ethanol + NAD+ in the cytosol. Alcohol dehydrogenase  reverse rxn  acetaldehyde   ethanol (EC 1.1.1.71), encoded by WP_054030240.1 or WP_054033118.1.
- Ethanol + NAD+ <-> Acetaldehyde + H+ + NADH in the cytosol. Alcohol dehydrogenase (ethanol) (EC 1.1.1.71), encoded by WP_054030132.1 or WP_054030240.1 or WP_054032556.1 or WP_054033118.1.